Pathway: Nicotinate and nicotinamide metabolism - Microbacterium rhizosphaerae
KEGG pathway mrg00760
Organism: Microbacterium rhizosphaerae (Prokaryotes > Bacteria > Actinomycetota > Microbacterium)
The steps and any description are KEGG's general ones. This genome's genes are matched to them by orthology.
Class: Metabolism > Metabolism of cofactors and vitamins

## NAD biosynthesis, aspartate => quinolinate => NAD (module M00115, complete in this genome)
Step 1: L-Aspartate => Iminoaspartate. L-Aspartate + Oxygen <=> Iminoaspartate + Hydrogen peroxide (R00481, EC 1.4.3.16). Catalysed by L-aspartate oxidase: nadB (SM116_11895).
Step 2: Iminoaspartate => Quinolinate. Quinolinate + 2 H2O + Orthophosphate <=> Iminoaspartate + Glycerone phosphate (R04292, EC 2.5.1.72). Catalysed by quinolinate synthase: nadA (SM116_11890).
Step 3: Quinolinate => Nicotinate D-ribonucleotide. Nicotinate D-ribonucleotide + Diphosphate + CO2 <=> Quinolinate + 5-Phospho-alpha-D-ribose 1-diphosphate (R03348, EC 2.4.2.19). Catalysed by nicotinate-nucleotide pyrophosphorylase (carboxylating): nadC (SM116_11900).
Step 4: Nicotinate D-ribonucleotide <=> Deamino-NAD+. ATP + Nicotinate D-ribonucleotide <=> Diphosphate + Deamino-NAD+ (R03005, EC 2.7.7.18). Catalysed by nicotinate-nucleotide adenylyltransferase: nadD (SM116_08410).
Step 5: Deamino-NAD+ => NAD+. ATP + Deamino-NAD+ + L-Glutamine + H2O <=> AMP + Diphosphate + NAD+ + L-Glutamate (R00257, EC 6.3.5.1). Catalysed by NAD+ synthase (glutamine-hydrolysing): SM116_15920.

## Further reactions
  Succinate semialdehyde => Succinate. Succinate semialdehyde + NAD+ + H2O <=> Succinate + NADH + H+ (R00713, EC 1.2.1.16). Catalysed by succinate-semialdehyde dehydrogenase / glutarate-semialdehyde dehydrogenase: SM116_06825, SM116_14875, SM116_14880, SM116_17625.
  Succinate semialdehyde => Succinate. Succinate semialdehyde + NADP+ + H2O <=> Succinate + NADPH + H+ (R00714, EC 1.2.1.16, 1.2.1.79). Catalysed by succinate-semialdehyde dehydrogenase / glutarate-semialdehyde dehydrogenase: SM116_06825, SM116_14875, SM116_14880, SM116_17625.
  Nicotinate D-ribonucleotide <=> Nicotinate. Nicotinate D-ribonucleotide + Diphosphate + ADP + Orthophosphate <=> Nicotinate + 5-Phospho-alpha-D-ribose 1-diphosphate + ATP + H2O + H+ (R01724, EC 6.3.4.21). Catalysed by nicotinate phosphoribosyltransferase: SM116_11535.
  Nicotinate D-ribonucleotide => Nicotinate D-ribonucleoside. Nicotinate D-ribonucleotide + H2O <=> Nicotinate D-ribonucleoside + Orthophosphate (R03346, EC 3.1.3.5). Catalysed by 5'-nucleotidase: SM116_13715; 5'-nucleotidase: SM116_02840.
  Nicotinate D-ribonucleoside <=> Nicotinate. Nicotinate D-ribonucleoside + Orthophosphate <=> Nicotinate + alpha-D-Ribose 1-phosphate + H+ (R02295, EC 2.4.2.1). Catalysed by purine-nucleoside phosphorylase: SM116_05705.
  Deamino-NAD+ => Nicotinate D-ribonucleotide. Deamino-NAD+ + H2O <=> AMP + Nicotinate D-ribonucleotide (R03004, EC 3.6.1.22). Catalysed by NAD+ diphosphatase: nudC (SM116_11650).
  Nicotinamide => Nicotinate. Nicotinamide + H2O <=> Nicotinate + Ammonia (R01268, EC 3.5.1.19). Catalysed by nicotinamidase/pyrazinamidase: SM116_14045.
  NAD+ => Nicotinamide D-ribonucleotide. NAD+ + H2O <=> AMP + Nicotinamide D-ribonucleotide (R00103, EC 3.6.1.22). Catalysed by NAD+ diphosphatase: nudC.
  Nicotinamide D-ribonucleotide <=> NAD+. ATP + Nicotinamide D-ribonucleotide <=> Diphosphate + NAD+ (R00137, EC 2.7.7.18). Catalysed by nicotinate-nucleotide adenylyltransferase: nadD.
  NAD+ => NADP+. ATP + NAD+ <=> ADP + NADP+ (R00104, EC 2.7.1.23). Catalysed by NAD+ kinase: SM116_07290.
  NAD+ <=> NADP+. NADPH + NAD+ + H+ <=> NADP+ + NADH + H+ (R13176, EC 7.1.1.1). Catalysed by proton-translocating NAD(P)+ transhydrogenase subunit alpha: SM116_02815; proton-translocating NAD(P)+ transhydrogenase subunit beta: pntB (SM116_02810).
  Nicotinamide D-ribonucleotide => Nicotinate D-ribonucleotide. Nicotinamide D-ribonucleotide + H2O <=> Nicotinate D-ribonucleotide + Ammonia (R02322, EC 3.5.1.42). Catalysed by nicotinamide-nucleotide amidase: SM116_06990.
  Nicotinamide D-ribonucleotide => Nicotinamide-beta-riboside. Nicotinamide D-ribonucleotide + H2O <=> Nicotinamide-beta-riboside + Orthophosphate (R02323, EC 3.1.3.5). Catalysed by 5'-nucleotidase: SM116_13715; 5'-nucleotidase: SM116_02840.
  Nicotinamide-beta-riboside <=> Nicotinamide. Nicotinamide-beta-riboside + Orthophosphate <=> Nicotinamide + alpha-D-Ribose 1-phosphate (R02294, EC 2.4.2.1). Catalysed by purine-nucleoside phosphorylase: SM116_05705.

## Modules complete in this genome
  NAD biosynthesis, aspartate => quinolinate => NAD (M00115)
